Organism: Streptomyces laurentii. Proteins placed by automatic annotation (unreviewed entries).

Sub-pathway: D-ribose 5-phosphate from beta-D-ribopyranose
Step 1 of 2: D-ribose pyranase (EC 5.4.99.62). Genes: rbsD (SLA_6227, A0A160P7A1)
  beta-D-ribopyranose = beta-D-ribofuranose [RHEA:25432]
Step 2 of 2: ribokinase (EC 2.7.1.15). Genes: rbsK (SLA_1616, A0A160NWR6), rbsK (SLA_6228, A0A160P5P7)
  D-ribose + ATP = D-ribose 5-phosphate + ADP + H(+) [RHEA:13697]

Pathway: D-ribose degradation (carbohydrate metabolism) in Streptomyces laurentii.
